Pathway: Cobalamin transport and metabolism - Runella slithyformis
KEGG pathway rsi04980
Organism: Runella slithyformis (Prokaryotes > Bacteria > Bacteroidota > Runella)
The steps and any description are KEGG's general ones. This genome's genes are matched to them by orthology.
Class: Organismal Systems > Digestive system

Interactions and regulation (reference wiring, genes placed by orthology)
Key: -> activation, -| inhibition, => induced expression, =| repressed expression, --- binding, -+- dissociation, ..> indirect effect, -/- lost interaction, ... state change.
Runsl_3140 [MMAB] -> Cob(II)alamin (binding/association)
Cobamide coenzyme -> Runsl_5646 [MUT]/Runsl_5647 [MUT]
Cobamide coenzyme --- Runsl_1594 [MMAA]
Runsl_1594 [MMAA] --- Runsl_5646 [MUT]/Runsl_5647 [MUT]

Genes
Runsl_3140: ATP/cobalamin adenosyltransferase [K00798; EC 2.5.1.17]
Runsl_1594: LAO/AO transport system ATPase [K07588; EC 3.6.5.-]
Runsl_5646: methylmalonyl-CoA mutase, large subunit [K01847; EC 5.4.99.2]
Runsl_5647: Methylmalonyl-CoA mutase [K01847; EC 5.4.99.2]
Runsl_5296: methionine synthase [K00548; EC 2.1.1.13]
